# beta-Alanine metabolism - Nocardioides jishulii
KEGG pathway noi00410
Organism: Nocardioides jishulii (Prokaryotes > Bacteria > Actinomycetota > Nocardioides)
Projected from a reference pathway through KEGG orthologs, so not all of it need apply to this organism.
Class: Metabolism > Metabolism of other amino acids

Reactions
* Propanoyl-CoA <=> Propenoyl-CoA. Propanoyl-CoA + Oxygen <=> Propenoyl-CoA + Hydrogen peroxide (R12356, EC 1.3.3.6). Catalysed by acyl-CoA oxidase: FCL41_15255.
* Propenoyl-CoA <=> 3-Hydroxypropionyl-CoA. 3-Hydroxypropionyl-CoA <=> Propenoyl-CoA + H2O (R03045, EC 4.2.1.17). Catalysed by enoyl-CoA hydratase: FCL41_11210, FCL41_11960.
* beta-Alanine => Pantothenate. ATP + (R)-Pantoate + beta-Alanine <=> AMP + Diphosphate + Pantothenate (R02473, EC 6.3.2.1). Catalysed by pantoate--beta-alanine ligase: FCL41_15160.
* L-Aspartate => beta-Alanine. L-Aspartate <=> beta-Alanine + CO2 (R00489, EC 4.1.1.11, 4.1.1.15). Catalysed by aspartate 1-decarboxylase: FCL41_15155; glutamate decarboxylase: FCL41_16135.
* 3-Ureidopropionate <=> beta-Alanine. 3-Ureidopropionate + H2O <=> beta-Alanine + CO2 + Ammonia (R00905, EC 3.5.1.6). Catalysed by beta-ureidopropionase / N-carbamoyl-L-amino-acid hydrolase: FCL41_01385.
* 3-Aminopropanal => beta-Alanine. 3-Aminopropanal + NAD+ + H2O <=> beta-Alanine + NADH + H+ (R00904, EC 1.2.1.3). Catalysed by aldehyde dehydrogenase (NAD+): FCL41_12650.
* 4-Aminobutyraldehyde => 4-Aminobutanoate. 4-Aminobutyraldehyde + NAD+ + H2O <=> 4-Aminobutanoate + NADH + H+ (R02549, EC 1.2.1.3). Catalysed by aldehyde dehydrogenase (NAD+): FCL41_12650.

Compounds on the reference map, across all species
Acetyl-CoA; L-Aspartate; Malonyl-CoA; beta-Alanine; Propanoyl-CoA; Uracil; L-Histidine; 3-Oxopropanoate; Spermidine; 4-Aminobutanoate; Malonate; Carnosine; 5,6-Dihydrouracil; 4-Aminobutyraldehyde; Spermine; Propynoate; Pantothenate; Propenoyl-CoA; 1,3-Diaminopropane; 3-Hydroxypropanoate; N-Acetyl-beta-alanine; beta-Alanyl-N(pi)-methyl-L-histidine; beta-Alanyl-CoA; 3-Ureidopropionate; D-4'-Phosphopantothenate; Quinolinate; beta-Alanyl-L-arginine; beta-Alanyl-L-lysine; 3-Aminopropanal; 3-Hydroxypropionyl-CoA; beta-Nitropropanoate; 3-Aminopropiononitrile

Related pathways
* Fatty acid biosynthesis; Pyrimidine metabolism; Alanine, aspartate and glutamate metabolism; Arginine and proline metabolism; Cyanoamino acid metabolism; Propanoate metabolism; Pantothenate and CoA biosynthesis
